# Cytoskeleton organisation > microtubular network > microtubule Tubulin heterodimer formation

Organism: Sorghum bicolor
Source: MapMan bin assignment (PLAZA 5.0)

Cytoskeleton organisation > microtubular network > microtubule Tubulin heterodimer formation > gamma-Tubulin Ring Complex (gamma-TuRC) (7):
LOC8060214 LOC110433081 LOC8081016 LOC8076003 LOC8071186 LOC110432693 LOC8057596

Cytoskeleton organisation > microtubular network > microtubule Tubulin heterodimer formation > Augmin gamma-Tubulin Ring Complex recruiting complex (11):
- LOC8055989 (AUGMIN subunit 8)
- LOC8056219 (AUGMIN subunit 5)
- LOC8060766 (AUGMIN subunit 3)
- LOC8065430 (AUGMIN subunit 3)
- LOC8071164 (AUGMIN subunit 2)
- LOC8073230 (AUGMIN subunit 1)
- LOC8077792 (AUGMIN subunit 6)
- LOC8079710 (mitotic-spindle organizing protein 1B)
- LOC8080866 (AUGMIN subunit 7)
- LOC8081705 (AUGMIN subunit 1)
- LOC8085217 (AUGMIN subunit 4)

Cytoskeleton organisation > microtubular network > microtubule Tubulin heterodimer formation > CCT-interacting tubulin folding cofactor (PLP3) (1):
- LOC110435356 (thioredoxin domain-containing protein PLP3B-like)

Identifier: 20.1.2
Parent bin: Cytoskeleton organisation > microtubular network
Child terms with annotated genes: Cytoskeleton organisation > microtubular network > microtubule Tubulin heterodimer formation > gamma-Tubulin Ring Complex (gamma-TuRC) (7); Cytoskeleton organisation > microtubular network > microtubule Tubulin heterodimer formation > Augmin gamma-Tubulin Ring Complex recruiting complex (11); Cytoskeleton organisation > microtubular network > microtubule Tubulin heterodimer formation > CCT-interacting tubulin folding cofactor (PLP3) (1)
